# Predicted complex DIP2B-SELE
Organism: Homo sapiens
Complex Portal accession: CPX-16371

Components:
- SELE (E-selectin, UniProt P16581)
- DIP2B (Disco-interacting protein 2 homolog B, UniProt Q9P265)

hu.MAP: huMAP3_12777.1
Evidence: machine learning method evidence used in automatic assertion (ECO:0008004)